Organism: Salvia bowleyana
Source: MapMan bin assignment (PLAZA 5.0)

Lectin (1):
SalBow1G8754

Lectin (3):
SalBow3G0663 SalBow7G4529 SalBow1G8219

MapMan bin: Protein homeostasis > protein quality control > ER Quality Control (ERQC) machinery > calnexin/calreticulin chaperone system > CNX-CRT cycle
Identifier: 19.1.1.1.1
Parent bin: Protein homeostasis > protein quality control > ER Quality Control (ERQC) machinery > calnexin/calreticulin chaperone system
Child terms with annotated genes: Protein homeostasis > protein quality control > ER Quality Control (ERQC) machinery > calnexin/calreticulin chaperone system > CNX-CRT cycle > lectin chaperone (CNX) (1); Protein homeostasis > protein quality control > ER Quality Control (ERQC) machinery > calnexin/calreticulin chaperone system > CNX-CRT cycle > lectin chaperone (CRT) (3)
